Pathway: Folate biosynthesis - Microbacterium maritypicum
KEGG pathway mliq00790
Organism: Microbacterium maritypicum (Prokaryotes > Bacteria > Actinomycetota > Microbacterium)
The steps and any description are KEGG's general ones. This genome's genes are matched to them by orthology.
Class: Metabolism > Metabolism of cofactors and vitamins

Tetrahydrofolate biosynthesis, GTP => THF (module M00126, partly present)
Step 1: GTP => Formamidopyrimidine nucleoside triphosphate. GTP + H2O <=> Formamidopyrimidine nucleoside triphosphate (R00428, EC 3.5.4.16). Catalysed by GTP cyclohydrolase IA: NMQ05_02865.
Step 2: Formamidopyrimidine nucleoside triphosphate => 2,5-Diaminopyrimidine nucleoside triphosphate. Formamidopyrimidine nucleoside triphosphate + H2O <=> 2,5-Diaminopyrimidine nucleoside triphosphate + Formate (R05046, EC 3.5.4.16). Catalysed by GTP cyclohydrolase IA: NMQ05_02865.
Step 3: 2,5-Diaminopyrimidine nucleoside triphosphate <=> 2,5-Diamino-6-(5'-triphosphoryl-3',4'-trihydroxy-2'-oxopentyl)-amino-4-oxopyrimidine (R05048, EC 3.5.4.16). Catalysed by GTP cyclohydrolase IA: NMQ05_02865.
Step 4: 2,5-Diamino-6-(5'-triphosphoryl-3',4'-trihydroxy-2'-oxopentyl)-amino-4-oxopyrimidine => 7,8-Dihydroneopterin 3'-triphosphate. 7,8-Dihydroneopterin 3'-triphosphate + H2O <=> 2,5-Diamino-6-(5'-triphosphoryl-3',4'-trihydroxy-2'-oxopentyl)-amino-4-oxopyrimidine (R04639, EC 3.5.4.16). Catalysed by GTP cyclohydrolase IA: NMQ05_02865.
Step 5: 7,8-Dihydroneopterin 3'-triphosphate => Dihydroneopterin phosphate. Reaction R04638. No gene is listed for this step.
Step 6: Dihydroneopterin phosphate => 7,8-Dihydroneopterin. Reaction R04621. No gene is listed for this step.
Step 7: 7,8-Dihydroneopterin => 6-(Hydroxymethyl)-7,8-dihydropterin. 7,8-Dihydroneopterin <=> Glycolaldehyde + 6-(Hydroxymethyl)-7,8-dihydropterin (R03504, EC 4.1.2.25). Catalysed by 7,8-dihydroneopterin aldolase/epimerase/oxygenase: folB (NMQ05_02875).
Step 8: 6-(Hydroxymethyl)-7,8-dihydropterin => 6-Hydroxymethyl-7,8-dihydropterin diphosphate. ATP + 6-(Hydroxymethyl)-7,8-dihydropterin <=> AMP + 6-Hydroxymethyl-7,8-dihydropterin diphosphate (R03503, EC 2.7.6.3). Catalysed by 2-amino-4-hydroxy-6-hydroxymethyldihydropteridine diphosphokinase: folK (NMQ05_02880).
Step 9: From the product of step 7: 6-(Hydroxymethyl)-7,8-dihydropterin => Dihydropteroate. 6-(Hydroxymethyl)-7,8-dihydropterin + 4-Aminobenzoate <=> Dihydropteroate + H2O (R03066, EC 2.5.1.15). Catalysed by dihydropteroate synthase: folP (NMQ05_02870); dihydropteroate synthase type 1: sul1 (NMQ05_12940).
Step 10: From the product of step 8: 6-Hydroxymethyl-7,8-dihydropterin diphosphate => Dihydropteroate. 6-Hydroxymethyl-7,8-dihydropterin diphosphate + 4-Aminobenzoate <=> Diphosphate + Dihydropteroate (R03067, EC 2.5.1.15). Catalysed by dihydropteroate synthase: folP; dihydropteroate synthase type 1: sul1.
Step 11: Dihydropteroate => Dihydrofolate. ATP + Dihydropteroate + L-Glutamate <=> ADP + Orthophosphate + Dihydrofolate (R02237, EC 6.3.2.12, 6.3.2.17). Catalysed by dihydrofolate synthase / folylpolyglutamate synthase: NMQ05_07640.
Step 12: Dihydrofolate <=> Tetrahydrofolate. Tetrahydrofolate + NAD+ <=> Dihydrofolate + NADH + H+ (R00936, EC 1.5.1.3). Catalysed by dihydrofolate reductase: NMQ05_10320; dihydrofolate reductase (trimethoprim resistance protein): dfrA16 (NMQ05_12930). Alternatively: Tetrahydrofolate + NADP+ <=> Dihydrofolate + NADPH + H+ (R00939, EC 1.5.1.3). Catalysed by dihydrofolate reductase: NMQ05_10320; dihydrofolate reductase (trimethoprim resistance protein): dfrA16.

Molybdenum cofactor biosynthesis, GTP => molybdenum cofactor (module M00880, partly present)
Step 1: GTP => (8S)-3',8-Cyclo-7,8-dihydroguanosine 5'-triphosphate. GTP + S-Adenosyl-L-methionine + Reduced acceptor <=> (8S)-3',8-Cyclo-7,8-dihydroguanosine 5'-triphosphate + 5'-Deoxyadenosine + L-Methionine + Acceptor (R09394, EC 4.1.99.22). Catalysed by GTP 3',8-cyclase: moaA (NMQ05_01755).
Step 2: (8S)-3',8-Cyclo-7,8-dihydroguanosine 5'-triphosphate => Precursor Z. (8S)-3',8-Cyclo-7,8-dihydroguanosine 5'-triphosphate + H2O <=> Precursor Z + Diphosphate (R11372, EC 4.6.1.17). Catalysed by cyclic pyranopterin monophosphate synthase: moaC (NMQ05_01710).
Step 3: Precursor Z => Molybdopterin. Precursor Z + 2 Thiocarboxy-[sulfur-carrier protein] <=> Molybdopterin + 2 Sulfur-carrier protein (R09395, EC 2.8.1.12). Catalysed by molybdopterin synthase catalytic subunit: NMQ05_01700.
Step 4: Molybdopterin => Adenylated molybdopterin. Reaction R09726. No gene is listed for this step.
Step 5: Adenylated molybdopterin => Molybdoenzyme molybdenum cofactor. Adenylated molybdopterin + Molybdate <=> Molybdoenzyme molybdenum cofactor + AMP + H2O (R09735, EC 2.10.1.1). Catalysed by molybdopterin molybdotransferase: NMQ05_01715.

Further reactions
- GTP => 2,5-Diamino-6-(5-phospho-D-ribosylamino)pyrimidin-4(3H)-one. GTP + 4 H2O <=> Formate + 2,5-Diamino-6-(5-phospho-D-ribosylamino)pyrimidin-4(3H)-one + 2 Orthophosphate (R00425, EC 3.5.4.25). Catalysed by GTP cyclohydrolase II: NMQ05_17500; 3,4-dihydroxy 2-butanone 4-phosphate synthase / GTP cyclohydrolase II: NMQ05_12355.
- 7,8-Dihydroneopterin => 7,8-Dihydroxanthopterin. 7,8-Dihydroneopterin + Oxygen <=> 7,8-Dihydroxanthopterin + Formate + Glycolaldehyde (R11037, EC 1.13.11.81). Catalysed by 7,8-dihydroneopterin aldolase/epimerase/oxygenase: folB.
- 7,8-Dihydroneopterin <=> 7,8-Dihydromonapterin (R11073, EC 5.1.99.8). Catalysed by 7,8-dihydroneopterin aldolase/epimerase/oxygenase: folB.
- Dihydrofolate <=> Folate. Dihydrofolate + NAD+ <=> Folate + NADH + H+ (R02235, EC 1.5.1.3). Catalysed by dihydrofolate reductase: NMQ05_10320; dihydrofolate reductase (trimethoprim resistance protein): dfrA16.
- Folate => Tetrahydrofolate. Tetrahydrofolate + 2 NAD+ <=> Folate + 2 NADH + 2 H+ (R00937, EC 1.5.1.3). Catalysed by dihydrofolate reductase: NMQ05_10320; dihydrofolate reductase (trimethoprim resistance protein): dfrA16.
- Tetrahydrofolate <=> THF-L-glutamate. ATP + Tetrahydrofolate + L-Glutamate <=> ADP + Orthophosphate + THF-L-glutamate (R00942, EC 6.3.2.17). Catalysed by dihydrofolate synthase / folylpolyglutamate synthase: NMQ05_07640.
- Folate => Tetrahydrofolate. Tetrahydrofolate + 2 NADP+ <=> Folate + 2 NADPH + 2 H+ (R00940, EC 1.5.1.3). Catalysed by dihydrofolate reductase: NMQ05_10320; dihydrofolate reductase (trimethoprim resistance protein): dfrA16.
- Dihydrofolate <=> Folate. Dihydrofolate + NADP+ <=> Folate + NADPH + H+ (R02236, EC 1.5.1.3). Catalysed by dihydrofolate reductase: NMQ05_10320; dihydrofolate reductase (trimethoprim resistance protein): dfrA16.
- 7,8-Dihydrobiopterin => Tetrahydrobiopterin. Tetrahydrobiopterin + NADP+ <=> 7,8-Dihydrobiopterin + NADPH + H+ (R11765, EC 1.5.1.3). Catalysed by dihydrofolate reductase: NMQ05_10320.
- Chorismate => 4-Amino-4-deoxychorismate. Chorismate + L-Glutamine <=> 4-Amino-4-deoxychorismate + L-Glutamate (R01716, EC 2.6.1.85). Catalysed by para-aminobenzoate synthetase component II: NMQ05_00135.
- 4-Amino-4-deoxychorismate => 4-Aminobenzoate. 4-Amino-4-deoxychorismate <=> 4-Aminobenzoate + Pyruvate (R05553, EC 4.1.3.38). Catalysed by 4-amino-4-deoxychorismate lyase: NMQ05_13780.
- THF-polyglutamate <=> THF-polyglutamate. ATP + THF-polyglutamate(n) + L-Glutamate <=> ADP + Orthophosphate + THF-polyglutamate(n+1) (R04241, EC 6.3.2.17). Catalysed by dihydrofolate synthase / folylpolyglutamate synthase: NMQ05_07640.
